AMP biosynthesis via de novo pathway in Gordonia phthalatica

Class: Purine metabolism. Proteins placed by automatic annotation (unreviewed entries).

Sub-pathway: AMP from IMP
Step 1 of 2: adenylosuccinate synthase (EC 6.3.4.4). Genes: purA (ACH46_05915, A0A0N9N0M0), purA (ACH46_17995, A0A0N9NEA7)
  IMP + L-aspartate + GTP = N(6)-(1,2-dicarboxyethyl)-AMP + GDP + phosphate + 2 H(+) [RHEA:15753]
Step 2 of 2: adenylosuccinate lyase (EC 4.3.2.2). Genes: ACH46_02885 (A0A0N9MNI7)
  N(6)-(1,2-dicarboxyethyl)-AMP = fumarate + AMP [RHEA:16853]
  (2S)-2-[5-amino-1-(5-phospho-beta-D-ribosyl)imidazole-4-carboxamido]succinate = 5-amino-1-(5-phospho-beta-D-ribosyl)imidazole-4-carboxamide + fumarate [RHEA:23920]
